Organism: Mus musculus
Source: Rat Genome Database disease ontology annotations
Evidence codes: ISO sequence orthology

Genes annotated directly (1):
- C3 (complement component 3): ISO PMID:22863782

Disease: arteriolosclerosis
An arteriosclerosis that is characterized by thickening of the wall of the small arteries and arterioles, caused by deposition of hyaline material in the wall or concentric smooth muscle wall hypertrophy, and results in lumen narrowing and tissue ischemia.
Identifier: DOID:5162
Synonyms: Arterioloscleroses
Parent terms: is a arteriosclerosis
